Starch and sucrose metabolism in bacterium OL-1 (metagenomic species pangenome msp_0662)
Subsystem of Gut microbiome atlas model msp_0662, a genome-scale metabolic model of bacterium OL-1 (metagenomic species pangenome msp_0662). It holds 19 reactions.
The model file names no subsystems; reactions are grouped by the subsystem or pathway that their identifiers have in BiGG, VMH, KEGG or MetaCyc, so a group may be only a fragment of its pathway.

reaction | equation | compartment | EC | gene rule | PMID
rxn00020: beta-D-Glucoside glucohydrolase | H2O + CELB => 2 beta-D-Glucose | cytosol | 3.2.1.21 | - | -
rxn00222: 1,4-beta-D-Glucan glucohydrolase | H2O + CELB => 2 D-Glucose | cytosol | 3.2.1.74, 3.2.1.21 | - | -
rxn08126: Amylomaltase (maltotriose) | Maltose + Amylotriose <=> D-Glucose + Maltotetraose | cytosol | 2.4.1.25 | - | -
rxn08127: Amylomaltase (maltotetraose) | Maltose + Maltotetraose <=> D-Glucose + Maltopentaose | cytosol | 2.4.1.25 | - | -
rxn08128: Amylomaltase (maltopentaose) | Maltose + Maltopentaose <=> D-Glucose + Maltohexaose | cytosol | 2.4.1.25 | - | -
rxn01008: UDPglucuronate 4-epimerase | UDPglucuronate <=> UDPgalacturonate | cytosol | 5.1.3.6 | - | -
rxn01967: beta-D-Glucose 1-phosphate 1,6-phosphomutase | beta-D-Glucose 1-phosphate <=> beta-D-Glucose 6-phosphate | cytosol | 5.4.2.6 | - | -
rxn05899: Protein-N(pai)-phosphohistidine:sugar N(pai)-phosphotransferase | H+ + Sucrose + Protein N-pros-phosphohistidine => 6-Phosphosucrose + Protein histidine | cytosol | 2.7.1.69 | - | -
rxn02760: Sucrose 6-phosphate fructohydrolase | H2O + 6-Phosphosucrose => D-glucose-6-phosphate + D-Fructose | cytosol | 3.2.1.26 | - | -
rxn06096: 1,4-alpha-D-Glucan:orthophosphate alpha-D-glucosyltransferase | Phosphate + H+ + Starch <=> Glucose-1-phosphate + Amylose | cytosol | 2.4.1.1 | - | -
rxn00695: ATP:alpha-D-glucose-1-phosphate adenyltransferase | ATP + Glucose-1-phosphate <=> PPi + ADPglucose | cytosol | 2.7.7.27 | - | -
rxn06316: Cyclomaltodextrin dextrin-hydrolase (decyclizing) | H2O + Cyclomaltodextrin => Maltodextrin | cytosol | 3.2.1.54 | - | -
rxn06403: D-Glucoside glucohydrolase | H2O + D-Glucoside => D-Glucose + ROH | cytosol | 3.2.1.21 | - | -
rxn11965 | H+ + TRHL + Protein N-pros-phosphohistidine => Trehalose 6-phosphate + Protein histidine | cytosol | 2.7.1.69 | - | -
rxn00606: alpha,alpha-Trehalose-6-phosphate phosphoglucohydrolase | H2O + Trehalose 6-phosphate => D-Glucose + D-glucose-6-phosphate | cytosol | 3.2.1.122, 3.2.1.93 | - | -
rxn06097: 1,4-alpha-D-Glucan maltohydrolase | Starch => 4 D-Glucose + Maltose | cytosol | 3.2.1.2 | - | -
rxn00022: alpha-D-Glucoside glucohydrolase | H2O + Maltose => 2 D-Glucose | cytosol | 3.2.1.20 | - | -
rxn06592: Protein-N(pai)-phosphohistidine:sugar N(pai)-phosphotransferase | H+ + Maltose + Protein N-pros-phosphohistidine => maltose-6-phosphate + Protein histidine | cytosol | 2.7.1.69 | - | -
rxn00607: Maltose-6'-phosphate 6-phosphoglucohydrolase | H2O + maltose-6-phosphate => D-Glucose + D-glucose-6-phosphate | cytosol | 3.2.1.122 | - | -